# Cell wall organisation > lignin > monolignol conjugation and polymerization > p-coumaroyl-CoA:monolignol transferase (PMT)

Organism: Lolium perenne
Source: MapMan bin assignment (PLAZA 5.0)

Genes assigned to this bin (1):
- V3.Lp_chr1_0G6512

Identifier: 21.6.2.1
Parent bin: Cell wall organisation > lignin > monolignol conjugation and polymerization
